LPS core biosynthesis in Canicola haemoglobinophilus

Class: Bacterial outer membrane biogenesis. Proteins placed by automatic annotation (unreviewed entries).

Member: lipid IVA 3-deoxy-D-manno-octulosonic acid transferase (EC 2.4.99.12). Genes: kdtA (NCTC1659_00895, A0A1V4AZG4)
  lipid IVA (E. coli) + CMP-3-deoxy-beta-D-manno-octulosonate = alpha-Kdo-(2->6)-lipid IVA (E. coli) + CMP + H(+) [RHEA:28066]
